Peptidoglycan biosynthesis in Tumebacillus algifaecis

Class: Cell wall biogenesis. Proteins placed by automatic annotation (unreviewed entries).

Member: D-alanine--D-alanine ligase (EC 6.3.2.4). Genes: ddl (CIG75_07095, A0A223CZR7)
  2 D-alanine + ATP = D-alanyl-D-alanine + ADP + phosphate + H(+) [RHEA:11224]
Member: UDP-N-acetylmuramate dehydrogenase (EC 1.3.1.98). Genes: murB (CIG75_13485, A0A223D394)
  UDP-N-acetyl-alpha-D-muramate + NADP(+) = UDP-N-acetyl-3-O-(1-carboxyvinyl)-alpha-D-glucosamine + NADPH + H(+) [RHEA:12248]
Member: glutamate racemase (EC 5.1.1.3). Genes: murI (CIG75_07795, A0A223D0F2)
  L-glutamate = D-glutamate [RHEA:12813]
Member: UDP-N-acetylmuramoyl-L-alanine--D-glutamate ligase (EC 6.3.2.9). Genes: murD (CIG75_13495, A0A223D2J1)
  UDP-N-acetyl-alpha-D-muramoyl-L-alanine + D-glutamate + ATP = UDP-N-acetyl-alpha-D-muramoyl-L-alanyl-D-glutamate + ADP + phosphate + H(+) [RHEA:16429]
Member: UDP-N-acetylglucosamine 1-carboxyvinyltransferase (EC 2.5.1.7). Genes: murA (CIG75_02020, A0A223CX42), murA (CIG75_03700, A0A223CYA2), murA (CIG75_13480, A0A223D3A4)
  phosphoenolpyruvate + UDP-N-acetyl-alpha-D-glucosamine = UDP-N-acetyl-3-O-(1-carboxyvinyl)-alpha-D-glucosamine + phosphate [RHEA:18681]
Member: UDP-N-acetylmuramate--L-alanine ligase (EC 6.3.2.8). Genes: murC (CIG75_04360, A0A223CY96), murC (CIG75_10265, A0A223D1W6)
  UDP-N-acetyl-alpha-D-muramate + L-alanine + ATP = UDP-N-acetyl-alpha-D-muramoyl-L-alanine + ADP + phosphate + H(+) [RHEA:23372]
Member: UDP-N-acetylmuramoyl-L-alanyl-D-glutamate--2,6-diaminopimelate ligase (EC 6.3.2.13). Genes: murE (CIG75_13510, A0A223D2V7)
  UDP-N-acetyl-alpha-D-muramoyl-L-alanyl-D-glutamate + meso-2,6-diaminopimelate + ATP = UDP-N-acetyl-alpha-D-muramoyl-L-alanyl-gamma-D-glutamyl-meso-2,6-diaminopimelate + ADP + phosphate + H(+) [RHEA:23676]
Member: UDP-N-acetylmuramoyl-tripeptide--D-alanyl-D-alanine ligase (EC 6.3.2.10). Genes: murF (CIG75_13505, A0A223D2R2)
  D-alanyl-D-alanine + UDP-N-acetyl-alpha-D-muramoyl-L-alanyl-gamma-D-glutamyl-meso-2,6-diaminopimelate + ATP = UDP-N-acetyl-alpha-D-muramoyl-L-alanyl-gamma-D-glutamyl-meso-2,6-diaminopimeloyl-D-alanyl-D-alanine + ADP + phosphate + H(+) [RHEA:28374]
Member: phospho-N-acetylmuramoyl-pentapeptide-transferase (EC 2.7.8.13). Genes: mraY (CIG75_13500, A0A223D2G0)
  UDP-N-acetyl-alpha-D-muramoyl-L-alanyl-gamma-D-glutamyl-meso-2,6-diaminopimeloyl-D-alanyl-D-alanine + di-trans,octa-cis-undecaprenyl phosphate = di-trans,octa-cis-undecaprenyl diphospho-N-acetyl-alpha-D-muramoyl-L-alanyl-D-glutamyl-meso-2,6-diaminopimeloyl-D-alanyl-D-alanine + UMP [RHEA:28386]
Member: undecaprenyldiphospho-muramoylpentapeptide beta-N-acetylglucosaminyltransferase (EC 2.4.1.227). Genes: murG (CIG75_06530, A0A223CZ19)
  di-trans,octa-cis-undecaprenyl diphospho-N-acetyl-alpha-D-muramoyl-L-alanyl-D-glutamyl-meso-2,6-diaminopimeloyl-D-alanyl-D-alanine + UDP-N-acetyl-alpha-D-glucosamine = di-trans,octa-cis-undecaprenyl diphospho-[N-acetyl-alpha-D-glucosaminyl-(1->4)]-N-acetyl-alpha-D-muramoyl-L-alanyl-D-glutamyl-meso-2,6-diaminopimeloyl-D-alanyl-D-alanine + UDP + H(+) [RHEA:31227]
Member: lipid II isoglutaminyl synthase (glutamine-hydrolyzing) (EC 6.3.5.13); glutaminase (EC 3.5.1.2). Genes: gatD (CIG75_14125, A0A223D3L3)
  beta-D-GlcNAc-(1->4)-Mur2Ac(oyl-L-Ala-gamma-D-Glu-L-Lys-D-Ala-D-Ala)-di-trans,octa-cis-undecaprenyl diphosphate + L-glutamine + ATP + H2O = beta-D-GlcNAc-(1->4)-Mur2Ac(oyl-L-Ala-D-isoglutaminyl-L-Lys-D-Ala-D-Ala)-di-trans,octa-cis-undecaprenyl diphosphate + L-glutamate + ADP + phosphate + H(+) [RHEA:57928]
  L-glutamine + H2O = L-glutamate + NH4(+) [RHEA:15889]
Member: lipid II isoglutaminyl synthase (glutamine-hydrolyzing) (EC 6.3.5.13). Genes: murT (CIG75_14130, A0A223D3K0)
  beta-D-GlcNAc-(1->4)-Mur2Ac(oyl-L-Ala-gamma-D-Glu-L-Lys-D-Ala-D-Ala)-di-trans,octa-cis-undecaprenyl diphosphate + L-glutamine + ATP + H2O = beta-D-GlcNAc-(1->4)-Mur2Ac(oyl-L-Ala-D-isoglutaminyl-L-Lys-D-Ala-D-Ala)-di-trans,octa-cis-undecaprenyl diphosphate + L-glutamate + ADP + phosphate + H(+) [RHEA:57928]
  beta-D-GlcNAc-(1->4)-Mur2Ac(oyl-L-Ala-gamma-D-Glu-L-Lys-D-Ala-D-Ala)-di-trans,octa-cis-undecaprenyl diphosphate + ATP = beta-D-GlcNAc-(1->4)-Mur2Ac(oyl-L-Ala-gamma-D-O-P-Glu-L-Lys-D-Ala-D-Ala)-di-trans,octa-cis-undecaprenyl diphosphate + ADP [RHEA:59488]
  beta-D-GlcNAc-(1->4)-Mur2Ac(oyl-L-Ala-gamma-D-O-P-Glu-L-Lys-D-Ala-D-Ala)-di-trans,octa-cis-undecaprenyl diphosphate + NH4(+) = beta-D-GlcNAc-(1->4)-Mur2Ac(oyl-L-Ala-D-isoglutaminyl-L-Lys-D-Ala-D-Ala)-di-trans,octa-cis-undecaprenyl diphosphate + phosphate + H(+) [RHEA:57932]
Other members. Genes: CIG75_00150 (A0A223CW67), CIG75_07650 (A0A223D047), CIG75_08750 (A0A223D088), CIG75_08815 (A0A223D0D8), CIG75_12240 (A0A223D2R7), CIG75_14145 (A0A223D349), CIG75_08590 (A0A223D6T6)
